Histidine metabolism - Paraburkholderia graminis
KEGG pathway pgp00340
Organism: Paraburkholderia graminis (Prokaryotes > Bacteria > Betaproteobacteria > Paraburkholderia)
Genes are placed on KEGG's reference pathway by orthology. The organism may not use every step.
Class: Metabolism > Amino acid metabolism

Histidine biosynthesis, PRPP => histidine (module M00026, complete in this genome)
Step 1: 5-Phospho-alpha-D-ribose 1-diphosphate <=> 1-(5-Phospho-D-ribosyl)-ATP. 1-(5-Phospho-D-ribosyl)-ATP + Diphosphate <=> ATP + 5-Phospho-alpha-D-ribose 1-diphosphate (R01071, EC 2.4.2.17). Catalysed by ATP phosphoribosyltransferase: CUJ91_16190; ATP phosphoribosyltransferase regulatory subunit: CUJ91_11390.
Step 2: 1-(5-Phospho-D-ribosyl)-ATP => Phosphoribosyl-AMP. 1-(5-Phospho-D-ribosyl)-ATP + H2O <=> Phosphoribosyl-AMP + Diphosphate (R04035, EC 3.6.1.31). Catalysed by phosphoribosyl-ATP pyrophosphohydrolase: CUJ91_16145.
Step 3: Phosphoribosyl-AMP => 5-(5-Phospho-D-ribosylaminoformimino)-1-(5-phosphoribosyl)-imidazole-4-carboxamide. Phosphoribosyl-AMP + H2O <=> 5-(5-Phospho-D-ribosylaminoformimino)-1-(5-phosphoribosyl)-imidazole-4-carboxamide (R04037, EC 3.5.4.19). Catalysed by phosphoribosyl-AMP cyclohydrolase: CUJ91_16150.
Step 4: 5-(5-Phospho-D-ribosylaminoformimino)-1-(5-phosphoribosyl)-imidazole-4-carboxamide <=> N-(5'-Phospho-D-1'-ribulosylformimino)-5-amino-1-(5''-phospho-D-ribosyl)-4-imidazolecarboxamide (R04640, EC 5.3.1.16). Catalysed by phosphoribosylformimino-5-aminoimidazole carboxamide ribotide isomerase: hisA (CUJ91_16160), CUJ91_21385.
Step 5: N-(5'-Phospho-D-1'-ribulosylformimino)-5-amino-1-(5''-phospho-D-ribosyl)-4-imidazolecarboxamide => D-erythro-1-(Imidazol-4-yl)glycerol 3-phosphate. N-(5'-Phospho-D-1'-ribulosylformimino)-5-amino-1-(5''-phospho-D-ribosyl)-4-imidazolecarboxamide + L-Glutamine <=> D-erythro-1-(Imidazol-4-yl)glycerol 3-phosphate + 1-(5'-Phosphoribosyl)-5-amino-4-imidazolecarboxamide + L-Glutamate (R04558, EC 4.3.2.10). Catalysed by imidazole glycerol-phosphate synthase subunit HisF: CUJ91_16155; imidazole glycerol-phosphate synthase subunit HisH: CUJ91_16165.
Step 6: D-erythro-1-(Imidazol-4-yl)glycerol 3-phosphate => 3-(Imidazol-4-yl)-2-oxopropyl phosphate. D-erythro-1-(Imidazol-4-yl)glycerol 3-phosphate <=> 3-(Imidazol-4-yl)-2-oxopropyl phosphate + H2O (R03457, EC 4.2.1.19). Catalysed by imidazoleglycerol-phosphate dehydratase: CUJ91_16175.
Step 7: 3-(Imidazol-4-yl)-2-oxopropyl phosphate <=> L-Histidinol phosphate. L-Histidinol phosphate + 2-Oxoglutarate <=> 3-(Imidazol-4-yl)-2-oxopropyl phosphate + L-Glutamate (R03243, EC 2.6.1.9). Catalysed by histidinol-phosphate aminotransferase: CUJ91_01855, CUJ91_13435, CUJ91_16180.
Step 8: L-Histidinol phosphate => L-Histidinol. L-Histidinol phosphate + H2O <=> L-Histidinol + Orthophosphate (R03013, EC 3.1.3.15). Catalysed by histidinol-phosphatase: CUJ91_01530, CUJ91_02680.
Step 9: L-Histidinol => L-Histidinal. L-Histidinol + NAD+ <=> L-Histidinal + NADH + H+ (R03012, EC 1.1.1.23). Catalysed by histidinol dehydrogenase: hisD (CUJ91_16185).
Step 10: L-Histidinal => L-Histidine. L-Histidinal + H2O + NAD+ <=> L-Histidine + NADH + H+ (R01163, EC 1.1.1.23). Catalysed by histidinol dehydrogenase: hisD.

Histidine degradation, histidine => N-formiminoglutamate => glutamate (module M00045, complete in this genome)
Step 1: L-Histidine => Urocanate. L-Histidine <=> Urocanate + Ammonia (R01168, EC 4.3.1.3). Catalysed by histidine ammonia-lyase: hutH (CUJ91_06520), CUJ91_10865, CUJ91_13685, CUJ91_25945, hutH (CUJ91_31890).
Step 2: Urocanate => 4-Imidazolone-5-propanoate. 4-Imidazolone-5-propanoate <=> Urocanate + H2O (R02914, EC 4.2.1.49). Catalysed by urocanate hydratase: CUJ91_06530, CUJ91_31880.
Step 3: 4-Imidazolone-5-propanoate => N-Formimino-L-glutamate. 4-Imidazolone-5-propanoate + H2O <=> N-Formimino-L-glutamate (R02288, EC 3.5.2.7). Catalysed by imidazolonepropionase: CUJ91_06540.
Step 4: N-Formimino-L-glutamate => N-Formyl-L-glutamate. N-Formimino-L-glutamate + H2O <=> N-Formyl-L-glutamate + Ammonia (R02286, EC 3.5.3.13). Catalysed by formimidoylglutamate deiminase: CUJ91_06545.
Step 5: N-Formyl-L-glutamate => L-Glutamate. N-Formyl-L-glutamate + H2O <=> Formate + L-Glutamate (R00525, EC 3.5.1.68). Catalysed by N-formylglutamate deformylase: hutG (CUJ91_06550).
Alternative to steps 4-5: N-Formimino-L-glutamate => L-Glutamate. N-Formimino-L-glutamate + H2O <=> L-Glutamate + Formamide (R02285, EC 3.5.3.8). Catalysed by formiminoglutamase: CUJ91_03250.

Further reactions
L-Glutamate + L-Cysteine => gamma-L-Glutamyl-L-cysteine. ATP + L-Glutamate + L-Cysteine <=> ADP + Orthophosphate + gamma-L-Glutamyl-L-cysteine (R00894, EC 6.3.2.2). Catalysed by glutamate---cysteine ligase: gshA (CUJ91_01620), CUJ91_18070.
L-Histidine => Hercynine. L-Histidine + 3 S-Adenosyl-L-methionine + H+ <=> Hercynine + 3 S-Adenosyl-L-homocysteine (R01169, EC 2.1.1.44). Catalysed by L-histidine Nalpha-methyltransferase: egtD (CUJ91_29930).
Imidazole-4-acetaldehyde => Imidazole-4-acetate. Imidazole-4-acetaldehyde + NAD+ + H2O <=> Imidazole-4-acetate + NADH + H+ (R04065, EC 1.2.1.3). Catalysed by aldehyde dehydrogenase (NAD+): CUJ91_04375, CUJ91_09170, CUJ91_09680, CUJ91_19215, CUJ91_19455, CUJ91_19750, CUJ91_31550.

Modules complete in this genome
Histidine biosynthesis, PRPP => histidine (M00026)
Histidine degradation, histidine => N-formiminoglutamate => glutamate (M00045)
